A KEGG organism pathway
Organism: Thalassomonas actiniarum (Prokaryotes > Bacteria > other Gammaproteobacteria > Thalassomonas)
Genes are placed on KEGG's reference pathway by orthology. The organism may not use every step.

[Reaction sequence 1]
Step 1: L-Glutamate => N-Acetyl-L-glutamate. Acetyl-CoA + L-Glutamate <=> CoA + N-Acetyl-L-glutamate (R00259, EC 2.3.1.1). Catalysed by argininosuccinate lyase / amino-acid N-acetyltransferase: argH (SG35_003260).
Step 2: N-Acetyl-L-glutamate => N-Acetyl-L-glutamate 5-phosphate. ATP + N-Acetyl-L-glutamate <=> ADP + N-Acetyl-L-glutamate 5-phosphate (R02649, EC 2.7.2.8). Catalysed by acetylglutamate kinase: argB (SG35_003245).
Step 3: N-Acetyl-L-glutamate 5-phosphate => N-Acetyl-L-glutamate 5-semialdehyde. N-Acetyl-L-glutamate 5-semialdehyde + Orthophosphate + NADP+ <=> N-Acetyl-L-glutamate 5-phosphate + NADPH + H+ (R03443, EC 1.2.1.38). Catalysed by N-acetyl-gamma-glutamyl-phosphate reductase: argC (SG35_003240).
Step 4: N-Acetyl-L-glutamate 5-semialdehyde => N-Acetylornithine. N-Acetylornithine + 2-Oxoglutarate <=> N-Acetyl-L-glutamate 5-semialdehyde + L-Glutamate (R02283, EC 2.6.1.11). Catalysed by acetylornithine/N-succinyldiaminopimelate aminotransferase: SG35_026370.
Step 5: N-Acetylornithine => L-Ornithine. N-Acetylornithine + H2O <=> Acetate + L-Ornithine (R00669, EC 3.5.1.16). Catalysed by acetylornithine deacetylase: argE (SG35_003235).

[Reaction sequence 2]
Step 1: Carbamoyl phosphate + L-Ornithine => L-Citrulline. Carbamoyl phosphate + L-Ornithine <=> Orthophosphate + L-Citrulline (R01398, EC 2.1.3.3). Catalysed by ornithine carbamoyltransferase: SG35_003250.
Step 2: L-Citrulline + L-Aspartate => N-(L-Arginino)succinate. ATP + L-Citrulline + L-Aspartate <=> AMP + Diphosphate + N-(L-Arginino)succinate (R01954, EC 6.3.4.5). Catalysed by argininosuccinate synthase: SG35_003255.
Step 3: N-(L-Arginino)succinate => L-Arginine + Fumarate. N-(L-Arginino)succinate <=> Fumarate + L-Arginine (R01086, EC 4.3.2.1). Catalysed by argininosuccinate lyase / amino-acid N-acetyltransferase: argH.

[Further reactions]
- N-Acetyl-L-citrulline => L-Citrulline. N-Acetyl-L-citrulline + H2O <=> Acetate + L-Citrulline (R09107, EC 3.5.1.16). Catalysed by acetylornithine deacetylase: argE.
- Ammonia => L-Glutamine. ATP + L-Glutamate + Ammonia <=> ADP + Orthophosphate + L-Glutamine (R00253, EC 6.3.1.2). Catalysed by glutamine synthetase: SG35_016455, glnA (SG35_024670).
- L-Glutamate <=> Ammonia. L-Glutamate + NAD+ + H2O <=> 2-Oxoglutarate + Ammonia + NADH + H+ (R00243, EC 1.4.1.2). Catalysed by glutamate dehydrogenase: SG35_016670.
- L-Glutamate <=> Ammonia. L-Glutamate + NADP+ + H2O <=> 2-Oxoglutarate + Ammonia + NADPH + H+ (R00248, EC 1.4.1.4). Catalysed by glutamate dehydrogenase (NADP+): SG35_009320.
- L-Glutamine => Ammonia. L-Glutamine + H2O <=> L-Glutamate + Ammonia (R00256, EC 3.5.1.2). Catalysed by glutaminase: glsB (SG35_030970).
- Urea => Ammonia + HCO3-. Urea + 2 H2O <=> HCO3- + 2 Ammonia (R13420, EC 3.5.1.5). Catalysed by urease subunit alpha: ureC (SG35_027040); urease subunit beta: SG35_027045; urease subunit gamma: SG35_027050.
- 2-Oxoglutarate => L-Glutamate. L-Aspartate + 2-Oxoglutarate <=> Oxaloacetate + L-Glutamate (R00355, EC 2.6.1.1). Catalysed by aspartate aminotransferase: SG35_027655.

The pathway described above: Arginine biosynthesis - Thalassomonas actiniarum
KEGG pathway tact00220
Class: Metabolism > Amino acid metabolism

[Modules complete in this genome]
- Ornithine biosynthesis, glutamate => ornithine (M00028)
- Arginine biosynthesis, ornithine => arginine (M00844)
